Subunit: SUDS3
Organism: Homo sapiens

Predicted complexes listed under this subunit:
- TERT, SUDS3 [hu.MAP2, hu.MAP3]